One subsystem of EMBL GEMs Peptoniphilus rhinitidis 1 13, a genome-scale metabolic model of Peptoniphilus rhinitidis 1 13: 3 reactions and 2 genes.
The model file names no subsystems; reactions are grouped by the subsystem or pathway that their identifiers have in BiGG, VMH, KEGG or MetaCyc, so a group may be only a fragment of its pathway.

reaction | equation | compartment | EC | gene rule | PMID
2C-methyl-D-erythritol 2,4 cyclodiphosphate dehydratase | 2-C-methyl-D-erythritol 2,4-cyclodiphosphate + H+ + Ferredoxin (reduced form 4:2) -> 1-hydroxy-2-methyl-2-(E)-butenyl 4-diphosphate + H2O + Ferredoxin (oxidized form 4:2) | cytosol | - | WP_010242406.1 | -
5,10-methylenetetrahydrofolate reductase (FADH2) | FADH2 + H+ + 5,10-Methylenetetrahydrofolate -> 5-Methyltetrahydrofolate + FAD | cytosol | 1.7.99.5 | - | -
Phosphopantothenate-cysteine ligase | D-4'-Phosphopantothenate + CTP + L-Cysteine -> N-((R)-4-Phosphopantothenoyl)-L-cysteine + CDP + H+ + Phosphate | cytosol | 6.3.2.5 | WP_010244724.1 | -

Genes: WP_010242406.1, WP_010244724.1

Subsystem: Vitamins and Cofactor Biosynthesis